Organism: Alicyclobacillus vulcanalis. Proteins placed by automatic annotation (unreviewed entries).

Sub-pathway: FMN from riboflavin (ATP route)
Step 1 of 1: riboflavin kinase (EC 2.7.1.26); FAD synthase (EC 2.7.7.2). Genes: SAMN05421799_106142 (A0A1N7MUV1)
  riboflavin + ATP = FMN + ADP + H(+) [RHEA:14357]
  FMN + ATP + H(+) = FAD + diphosphate [RHEA:17237]

Pathway: FMN biosynthesis (cofactor biosynthesis) in Alicyclobacillus vulcanalis.
